# Protein biosynthesis > ribosome biogenesis > large ribosomal subunit (LSU) > LSU proteome > component RPL24

Organism: Lotus japonicus
Source: MapMan bin assignment (PLAZA 5.0)

Genes assigned to this bin (3):
- Lj1g0018231
- Lj1g0022799
- Lj3g0020534

Identifier: 17.1.2.1.25
Parent bin: Protein biosynthesis > ribosome biogenesis > large ribosomal subunit (LSU) > LSU proteome
